A KEGG organism pathway
Organism: Aptenodytes forsteri (emperor penguin) (Eukaryotes > Animals > Birds > other Neoaves)
Projected from a reference pathway through KEGG orthologs, so not all of it need apply to this organism.
Only part of this genome's gene assignments is listed here.

[Genes]
  DCTN1 (103905803): LOW QUALITY PROTEIN: dynactin subunit 1 [K04648]
  103898570: actin, cytoplasmic type 5 [K05692]
  ACTG1 (103902451): actin, cytoplasmic 2 [K05692]
  ACTB (103904881): actin, cytoplasmic 1 isoform X1 [K05692]
  MYL1 (103900403): myosin light chain 1 [K05738]
  TNNC1 (103895166): troponin C, slow skeletal and cardiac muscles [K05865]
  103895364: tubulin alpha-5 chain isoform X1 [K07374]
  103895366: tubulin alpha-4A chain [K07374]
  TUBA8 (103898656): tubulin alpha-8 chain [K07374]
  103901065: tubulin alpha-8 chain [K07374]
  TUBAL3 (103901744): tubulin alpha chain-like 3 [K07374]
  103903125: tubulin alpha-3 chain [K07374]
  103906073: tubulin alpha chain [K07374]
  103893495: tubulin beta-7 chain [K07375]
  TUBB3 (103893851): tubulin beta-3 chain [K07375]
  TUBB1 (103895198): tubulin beta-1 chain [K07375]
  103898820: tubulin beta-2 chain [K07375]
  103898821: tubulin beta-2 chain isoform X2 [K07375]
  TUBB4B (103902543): tubulin beta-4B chain [K07375]
  TUBB6 (103902968): tubulin beta-6 chain [K07375]
  MYO3A (103895604): myosin III [K08834; EC 2.7.11.1]
  MYO3B (103898395): myosin III [K08834; EC 2.7.11.1]
  TPM3 (103902348): tropomyosin 3 [K09290]
  MYL2 (103902775): myosin regulatory light chain 2 [K10351]
  MYH11 (103900855): myosin-11 [K10352]
  MYH10 (103901843): myosin-10 [K10352]
  MYH9 (103907713): myosin-9 [K10352]
  ACTA1 (103901016): actin, alpha skeletal muscle [K10354]
  MYO1B (103897149): unconventional myosin-Ib [K10356]
  MYO1E (103899877): LOW QUALITY PROTEIN: unconventional myosin-Ie [K10356]
  MYO1F (103900471): unconventional myosin-If [K10356]
  MYO1A (103901408): unconventional myosin-Ia [K10356]
  MYO1H (103902835): unconventional myosin-Ih [K10356]
  MYO1G (103903449): LOW QUALITY PROTEIN: unconventional myosin-Ig [K10356]
  MYO1C (103905466): unconventional myosin-Ic isoform X1 [K10356]
  MYO1D (103906090): unconventional myosin-Id [K10356]
  MYO5B (103894445): unconventional myosin-Vb [K10357]
  MYO5A (103896694): unconventional myosin-Va [K10357]
  MYO5C (103896695): unconventional myosin-Vc [K10357]
  103903650: unconventional myosin-Vb [K10357]
  MYO6 (103896010): unconventional myosin-VI isoform X1 [K10358]
  MYO7A (103904631): unconventional myosin-VIIa [K10359]
  MYO9A (103898593): unconventional myosin-IXa [K10360]
  MYO9B (103902916): unconventional myosin-IXb [K10360]
  MYO15B (103899068): LOW QUALITY PROTEIN: myosin XVB [K10361]
  MYO15A (103905017): LOW QUALITY PROTEIN: unconventional myosin-XV [K10361]
  MYO18A (103898106): LOW QUALITY PROTEIN: unconventional myosin-XVIIIa [K10362]
  MYO18B (103901860): unconventional myosin-XVIIIb [K10362]
  CAPZA1 (103893669): F-actin-capping protein subunit alpha-1 [K10364]
  CAPZA3 (103898732): F-actin-capping protein subunit alpha-3 [K10364]
  CAPZA2 (103905226): F-actin-capping protein subunit alpha-2 [K10364]
  CAPZB (103907541): F-actin-capping protein subunit beta [K10365]
  TNNI1 (103901061): troponin I, slow skeletal muscle [K10371]
  TPM1 (103894575): tropomyosin alpha-1 chain isoform X1 [K10373]
  TPM2 (103903891): tropomyosin 2 [K10374]
  TPM4 (103902928): tropomyosin 4 [K10375]
  TUBG1 (103902302): tubulin gamma-1 chain [K10389]
  TUBD1 (103898027): tubulin delta chain isoform X1 [K10390]
  TUBE1 (103907053): tubulin epsilon chain [K10391]
  KIF1A (103903078): kinesin family member 1 [K10392]
  KIF1B (103907460): kinesin family member 1 [K10392]
  KIF2A (103893387): kinesin-like protein KIF2A [K10393]
  KIF24 (103895519): kinesin-like protein KIF24 [K10393]
  KIF2C (103905580): kinesin-like protein KIF2C [K10393]
  KIF3A (103904590): kinesin family member 3A [K10394]
  KIF4A (103906157): kinesin family member 4 [K10395]
  103893879: kinesin heavy chain [K10396; EC 5.6.1.3]
  KIF5B (103895593): kinesin-1 heavy chain [K10396; EC 5.6.1.3]
  103901917: kinesin heavy chain-like [K10396; EC 5.6.1.3]
  KIF6 (103902711): kinesin family member 6/9 [K10397]
  KIF9 (103903235): kinesin family member 6/9 [K10397]
  KIF11 (103897848): kinesin-like protein KIF11 [K10398]
  KIF12 (103898087): kinesin family member 12 [K10399]
  KIF15 (103908174): kinesin family member 15 [K10400]
  KIF18A (103906805): kinesin family member 18A [K10401]
  KIF20B (103897834): kinesin-like protein KIF20B [K10402]
  KIF20A (103904322): kinesin-like protein KIF20A [K10402]
  103907203: kinesin-like protein KIF20A [K10402]
  KIF26B (103896435): kinesin family member 26 [K10404]
  KIF26A (103900332): kinesin family member 26 [K10404]
  KIFC3 (103908376): kinesin family member C2/C3 [K10406]
  KLC4 (103894183): kinesin light chain [K10407]
  KLC1 (103900229): kinesin light chain [K10407]
  DNAH1 (103895254): dynein axonemal heavy chain [K10408]
  103896741: dynein axonemal heavy chain [K10408]
  DNAH17 (103896896): dynein axonemal heavy chain [K10408]
  DNAH9 (103899675): dynein axonemal heavy chain [K10408]
  DNAH3 (103900838): dynein axonemal heavy chain [K10408]
  DNAH11 (103901238): dynein axonemal heavy chain [K10408]
  DNAH8 (103902713): dynein axonemal heavy chain [K10408]
  DNAH10 (103902875): dynein axonemal heavy chain [K10408]
  DNAH12 (103903374): dynein axonemal heavy chain [K10408]
  DNAH7 (103903509): dynein axonemal heavy chain [K10408]
  DNAH5 (103906108): dynein axonemal heavy chain [K10408]
  DNAI1 (103906365): dynein axonemal intermediate chain 1 [K10409]
  DNALI1 (103903579): dynein axonemal light intermediate chain 1 [K10410]
  DNAL1 (103897530): dynein axonemal light chain 1 [K10411]
  DNAL4 (103907757): dynein axonemal light chain 4 [K10412]
  DYNC1H1 (103900319): cytoplasmic dynein 1 heavy chain 1 [K10413]
  DYNC2H1 (103895115): cytoplasmic dynein 2 heavy chain 1 [K10414]
  DYNC1I2 (103898323): LOW QUALITY PROTEIN: cytoplasmic dynein 1 intermediate chain 2 [K10415]
  DYNC1I1 (103904824): cytoplasmic dynein 1 intermediate chain 1 isoform X1 [K10415]
  DYNC1LI2 (103901912): cytoplasmic dynein 1 light intermediate chain 2 [K10416]
  DYNC1LI1 (103906694): cytoplasmic dynein 1 light intermediate chain 1 [K10416]
  DYNC2LI1 (103898186): cytoplasmic dynein 2 light intermediate chain 1 [K10417]
  DYNLL2 (103898053): dynein light chain LC8-type [K10418]
  DYNLL1 (103905776): dynein light chain LC8-type [K10418]
  DYNLRB2 (103897348): dynein light chain roadblock-type 2 [K10419]
  DYNLRB1 (103902896): dynein light chain roadblock-type 1 isoform X1 [K10419]
  DYNLT3 (103902042): dynein light chain Tctex-type 1/3 [K10420]
  DCTN3 (103906344): dynactin subunit 3 [K10425]
  DCTN4 (103904377): dynactin subunit 4 [K10426]
  DCTN5 (103904941): dynactin subunit 5 [K10427]
  DCTN6 (103898503): dynactin subunit 6 [K10428]
  DNAI2 (103902463): dynein axonemal intermediate chain 2 [K11143]
  CENPE (103894280): centromere-associated protein E [K11498]
  TNNC2 (103899111): troponin C, skeletal muscle [K12042]
  TNNI2 (103906705): troponin I, fast skeletal muscle [K12043]
  TNNT2 (103901060): troponin T, cardiac muscle [K12045]
  TNNT3 (103906709): troponin T, fast skeletal muscle [K12046]
  ACTA2 (103897650): actin, aortic smooth muscle [K12313]
  103904992: actin, alpha skeletal muscle B [K12314]
  ACTC1 (103908048): actin, alpha cardiac muscle 1 [K12314]
  ACTG2 (103894419): actin, gamma-enteric smooth muscle [K12315]
  103895356: myosin X [K12559]
  MYO10 (103906177): myosin X [K12559]
  MYL3 (103900361): myosin light chain 3 [K12749]
  MYL4 (103906071): myosin light chain 4 [K12750]
  103895146: myosin regulatory light chain 5 [K12753]
  MYL9 (103902233): myosin regulatory light polypeptide 9 [K12755]
  MYL10 (103895690): myosin regulatory light chain 10 [K12756]
  103902987: myosin regulatory light chain 2, smooth muscle minor isoform [K12757]
  103902988: myosin regulatory light chain 2, smooth muscle minor isoform [K12757]
  103902989: myosin regulatory light chain 2, smooth muscle minor isoform [K12757]
  STARD9 (103897524): stAR-related lipid transfer protein 9 [K16491]
  HOOK3 (103895136): protein Hook homolog 3 [K16536]
  ACTR1A (103897702): alpha-centractin [K16575]
  ACTR10 (103907656): actin-related protein 10 [K16576]
  BICDL1 (103905790): BICD family-like cargo adapter 1 [K16756]
  KIF23 (103899907): kinesin-like protein KIF23 [K17387]
  MYO16 (103896301): myosin XVI [K17481]
  KIF13A (103894379): kinesin family member 13 [K17914]
  KIF13B (103902409): kinesin family member 13 [K17914]
  KIF14 (103902199): kinesin family member 14 [K17915]
  KIF16B (103901625): kinesin family member 16B [K17916]
  KIF25 (103900999): kinesin family member 25 [K18627]
  KIF7 (103896723): kinesin family member 7 [K18806]
  KIF3B (103899120): kinesin family member 3B [K20196]
  KIF3C (103895540): kinesin family member 3C [K20197]
  KIF17 (103907517): kinesin family member 17 [K20198]
  MYO7B (103903150): unconventional myosin-VIIb [K21868]
  KIF21B (103901090): kinesin-like protein KIF21B [K24185]
  KIF21A (103906956): kinesin-like protein KIF21A [K24185]
  KIF27 (103903936): kinesin family member 27 [K24186]
  103899681: myosin heavy chain, skeletal muscle, adult-like [K24220]
  DNAI3 (103894845): dynein axonemal intermediate chain 3 [K24722]
  DNAI4 (103898468): dynein axonemal intermediate chain 4 [K24723]
  KIFAP3 (103893991): kinesin-associated protein 3 [K25388]
  DYNLT2 (103901004): dynein light chain Tctex-type 2 [K25419]
  DYNLT4 (103905582): dynein light chain Tctex-type 4 [K25420]
  DYNLT5 (103898466): dynein light chain Tctex-type 5 [K25421]
  MYO19 (103898039): myosin XIX [K25838]
  KIF18B (103906083): kinesin-like protein KIF18B [K26156]
  KIF19 (103902464): kinesin family member 19 [K26157]
  103904990: kinesin family member 19 [K26157]

The pathway described above: Motor proteins - Aptenodytes forsteri (emperor penguin)
KEGG pathway afor04814
Class: Cellular Processes > Cell motility
